One subsystem of AGORA2 Achromobacter xylosoxidans NCTC10807, a genome-scale metabolic model of Achromobacter xylosoxidans NCTC10807, version 2.01: 10 reactions and 34 genes.

1. Alanine Racemase, EC 5.1.1.1
   L-alanine ⇌ D-alanine  (cytosol)
   Genes: Achromobacter_xylosoxidans_NCTC10807__.RAST.CDS.4021 or Achromobacter_xylosoxidans_NCTC10807__.RAST.CDS.712

2. D-alanine--D-alanine ligase (EC 6.3.2.4)
   2 D-alanine + ATP → ADP + D-Alanyl-D-alanine + H+ + phosphate  (cytosol)

3. D-Amino acid dehydrogenase, EC 1.4.99.1
   D-alanine + FAD + H2O → FADH2 + Ammonium + Pyruvate  (cytosol)
   Genes: Achromobacter_xylosoxidans_NCTC10807__.RAST.CDS.570 or Achromobacter_xylosoxidans_NCTC10807__.RAST.CDS.1970 or Achromobacter_xylosoxidans_NCTC10807__.RAST.CDS.2803 or Achromobacter_xylosoxidans_NCTC10807__.RAST.CDS.2612 or Achromobacter_xylosoxidans_NCTC10807__.RAST.CDS.4130 or Achromobacter_xylosoxidans_NCTC10807__.RAST.CDS.4722

4. ala-L[c]:3-oxopropanoate aminotransferase, EC 2.6.1.18
   2-methyl-3-oxopropanoate + L-alanine ⇌ (S)-3-aminoisobutyric acid + Pyruvate  (cytosol)
   Genes: Achromobacter_xylosoxidans_NCTC10807__.RAST.CDS.5490 or Achromobacter_xylosoxidans_NCTC10807__.RAST.CDS.1497

5. Argininosuccinate Lyase, EC 4.3.2.1
   N(omega)-(L-Arginino)succinate ⇌ L-arginine + Fumarate  (cytosol)
   Genes: Achromobacter_xylosoxidans_NCTC10807__.RAST.CDS.5576 or Achromobacter_xylosoxidans_NCTC10807__.RAST.CDS.2369 or Achromobacter_xylosoxidans_NCTC10807__.RAST.CDS.3391

6. Argininosuccinate Synthase, EC 6.3.4.5
   L-aspartate + ATP + L-citrulline → AMP + N(omega)-(L-Arginino)succinate + H+ + Diphosphate  (cytosol)
   Genes: Achromobacter_xylosoxidans_NCTC10807__.RAST.CDS.1867

7. Asparagine Synthase (Glutamine-Hydrolysing), EC 6.3.5.4
   L-aspartate + ATP + L-glutamine + H2O → AMP + L-asparagine + L-glutamate + H+ + Diphosphate  (cytosol)
   Genes: Achromobacter_xylosoxidans_NCTC10807__.RAST.CDS.5478 or Achromobacter_xylosoxidans_NCTC10807__.RAST.CDS.6163 or Achromobacter_xylosoxidans_NCTC10807__.RAST.CDS.6144

8. L-Asparagine Amidohydrolase / Cyanoamino Acid Metabolism / Nitrogen Metabolism Ec:3.5.1.1 Ec:3.5.1.38
   L-asparagine + H2O → L-aspartate + Ammonium  (cytosol)
   Genes: Achromobacter_xylosoxidans_NCTC10807__.RAST.CDS.6291

9. L-aspartase, EC 4.3.1.1
   L-aspartate → Fumarate + Ammonium  (cytosol)
   Genes: Achromobacter_xylosoxidans_NCTC10807__.RAST.CDS.2806

10. Aspartate Transaminase, EC 2.6.1.1
   2-Oxoglutarate + L-aspartate ⇌ L-glutamate + Oxaloacetate  (cytosol)
   Genes: Achromobacter_xylosoxidans_NCTC10807__.RAST.CDS.3117 or Achromobacter_xylosoxidans_NCTC10807__.RAST.CDS.755 or Achromobacter_xylosoxidans_NCTC10807__.RAST.CDS.5547 or Achromobacter_xylosoxidans_NCTC10807__.RAST.CDS.4652 or Achromobacter_xylosoxidans_NCTC10807__.RAST.CDS.6299 or Achromobacter_xylosoxidans_NCTC10807__.RAST.CDS.620 or Achromobacter_xylosoxidans_NCTC10807__.RAST.CDS.1737 or Achromobacter_xylosoxidans_NCTC10807__.RAST.CDS.4133 or Achromobacter_xylosoxidans_NCTC10807__.RAST.CDS.4261 or Achromobacter_xylosoxidans_NCTC10807__.RAST.CDS.3157 or Achromobacter_xylosoxidans_NCTC10807__.RAST.CDS.5353 or Achromobacter_xylosoxidans_NCTC10807__.RAST.CDS.3045 or Achromobacter_xylosoxidans_NCTC10807__.RAST.CDS.5489 or Achromobacter_xylosoxidans_NCTC10807__.RAST.CDS.4830 or Achromobacter_xylosoxidans_NCTC10807__.RAST.CDS.2192

Subsystem: Alanine and aspartate metabolism